Exchange and demand reactions in Lelliottia amnigena
Subsystem of Lelliottia_amnigena_S10_bc10_testmultiplegenomes (TheMEMOLab/SalmonMicrobialGenomeAtlas_SMGA), a genome-scale metabolic model of Lelliottia amnigena. It holds 7 reactions.

Boundary reactions, extracellular space, both ways: N-Acetylmuramate; Methane; L Cystine; Enterochelin; Fe-enterobactin; Ubiquinol-8.

Boundary reactions, cytosol, both ways: S-Adenosyl-4-methylthio-2-oxobutanoate.